Organism: Gallus gallus

Inferred computationally, by protein orthology, from the curated human pathway; names of forms and residue numbers follow that pathway's proteins.

Steps:

1. SCNN channels transport extracellular Na+ to cytosol
Na+ [extracellular region] → Na+ [cytosol]
Catalysed by: SCNN channels [plasma membrane], ligand-gated sodium channel activity
Inhibited by: amiloride [extracellular region]
Where:
  SCNN channels = complex of SCNN1G, SCNN1A/1D, SCNN1B
  SCNN1A/1D = any of SCNN1A, SCNN1D
  amiloride = amiloride [Guide to Pharmacology:2421]
References, PMID: 9719863, 28790369

Members (4): SCNN1A, SCNN1B, SCNN1D, SCNN1G

Pathway: Sensory perception of salty taste
Reactome R-GGA-9730628; GO: sensory perception of taste (GO:0050909)

Parent pathway: Sensory perception of taste

References, PMID: 25559847, 14752036, 20033988, 32229307, 32006019, 32344597